L-proline biosynthesis in Streptomyces griseomycini

Class: Amino-acid biosynthesis. Proteins placed by automatic annotation (unreviewed entries).

Sub-pathway: L-glutamate 5-semialdehyde from L-glutamate
Step 1 of 2: glutamate 5-kinase (EC 2.7.2.11). Genes: proB (FHS37_000808, A0A7W7PNU3)
  L-glutamate + ATP = L-glutamyl 5-phosphate + ADP [RHEA:14877]
Step 2 of 2: glutamate-5-semialdehyde dehydrogenase (EC 1.2.1.41). Genes: proA (FHS37_000806, A0A7W7LUS5)
  L-glutamate 5-semialdehyde + phosphate + NADP(+) = L-glutamyl 5-phosphate + NADPH + H(+) [RHEA:19541]

Sub-pathway: L-proline from L-glutamate 5-semialdehyde
Step 1 of 1: pyrroline-5-carboxylate reductase (EC 1.5.1.2). Genes: proC (FHS37_002389, A0A7W7PQB4)
  L-proline + NADP(+) = (S)-1-pyrroline-5-carboxylate + NADPH + 2 H(+) [RHEA:14109]
  L-proline + NAD(+) = (S)-1-pyrroline-5-carboxylate + NADH + 2 H(+) [RHEA:14105]

Not placed at a step:
Other members. Genes: FHS37_003950 (A0A7W7M0L5)
